Organism: Oryctolagus cuniculus. Proteins placed by automatic annotation (unreviewed entries).

Sub-pathway: 7,8-dihydroneopterin triphosphate from GTP
Step 1 of 1: GTP cyclohydrolase I (EC 3.5.4.16). Genes: C1JLF1, GCH1 (G1SIY3), ENSOCUG00000027627.2 (A0A5F9CTN8)
  GTP + H2O = 7,8-dihydroneopterin 3'-triphosphate + formate + H(+) [RHEA:17473]

Pathway: 7,8-dihydroneopterin triphosphate biosynthesis (cofactor biosynthesis) in Oryctolagus cuniculus.
